Organism: Hansenula ciferrii. Proteins placed by automatic annotation (unreviewed entries).

Other members. Genes: BN7_6106 (K0KZF5)

Pathway: protein lipoylation via exogenous pathway (protein modification) in Hansenula ciferrii.
